L-valine biosynthesis in Komagataeibacter diospyri

Class: Amino-acid biosynthesis. Proteins placed by automatic annotation (unreviewed entries).

Sub-pathway: L-valine from pyruvate
Step 1 of 4: acetolactate synthase (EC 2.2.1.6). Genes: ilvB (MSKU9_2084, A0A4P5P0P7), ilvH (MSKU9_2083, A0A4V0WMK0)
  2 pyruvate + H(+) = (2S)-2-acetolactate + CO2 [RHEA:25249]
Step 2 of 4: ketol-acid reductoisomerase (NADP(+)) (EC 1.1.1.86); ketol-acid reductoisomerase [NAD(P)(+)] (EC 1.1.1.383). Genes: ilvC (MSKU9_2082, A0A4P5NVL0)
  (2R)-2,3-dihydroxy-3-methylbutanoate + NADP(+) = (2S)-2-acetolactate + NADPH + H(+) [RHEA:22068]
  (2R,3R)-2,3-dihydroxy-3-methylpentanoate + NADP(+) = (S)-2-ethyl-2-hydroxy-3-oxobutanoate + NADPH + H(+) [RHEA:13493]
Step 3 of 4: dihydroxy-acid dehydratase (EC 4.2.1.9). Genes: ilvD (MSKU9_2582, A0A4P5NWU9)
  (2R,3R)-2,3-dihydroxy-3-methylpentanoate = (S)-3-methyl-2-oxopentanoate + H2O [RHEA:27694]
  (2R)-2,3-dihydroxy-3-methylbutanoate = 3-methyl-2-oxobutanoate + H2O [RHEA:24809]
Step 4 of 4: branched-chain-amino-acid transaminase (EC 2.6.1.42). Genes: ilvE (MSKU9_2471, A0A4P5P583)
  L-leucine + 2-oxoglutarate = 4-methyl-2-oxopentanoate + L-glutamate [RHEA:18321]
  L-isoleucine + 2-oxoglutarate = (S)-3-methyl-2-oxopentanoate + L-glutamate [RHEA:24801]
  L-valine + 2-oxoglutarate = 3-methyl-2-oxobutanoate + L-glutamate [RHEA:24813]
